Organism: Pseudarthrobacter siccitolerans. Proteins placed by automatic annotation (unreviewed entries).

Sub-pathway: D-fructose 6-phosphate from N-acetylneuraminate
Step 5 of 5: glucosamine-6-phosphate deaminase (EC 3.5.99.6). Genes: nagB (ARTSIC4J27_312, A0A024GXP1), nagB (ARTSIC4J27_1611, A0A024H0W6)
  alpha-D-glucosamine 6-phosphate + H2O = beta-D-fructose 6-phosphate + NH4(+) [RHEA:12172]

Pathway: N-acetylneuraminate degradation (amino-sugar metabolism) in Pseudarthrobacter siccitolerans.
